Hypericibacter-adhaerens (paromita98/RECONSTRUCTION-OF-GENOME-SCALE-METABOLIC-MODEL): lipid IVA biosynthesis (H. pylori)
Organism: Hypericibacter adhaerens
6 reactions and 3 genes.

1. (R)-3-Hydroxytetradecanoly-[acyl-carrier-protein]:UDP-N-acetyl-glucosamine 3-O-(3-hydroxytetradecanoyl)transferase (rxn06729_c0), EC 2.3.1.129
   UDP-N-acetylglucosamine + HMA => UDP-3-O-(beta-hydroxymyristoyl)-N-acetylglucosamine + ACP  (cytosol)
   Genes: NZ_CP042582_1_2578558_2577824
   KEGG R04567; MetaNetX MNXR105028

2. UDP-3-O-[(3R)-3-hydroxymyristoyl]-N-acetylglucosamine amidohydrolase (rxn03146_c0), EC 3.5.1.108
   H2O + UDP-3-O-(beta-hydroxymyristoyl)-N-acetylglucosamine <=> Acetate + UDP-3-O-(beta-hydroxymyristoyl)-D-glucosamine  (cytosol)
   Genes: NZ_CP042582_1_1267974_1267138
   KEGG R04587; MetaNetX MNXR105110

3. (3R)-3-hydroxymyristoyl-[acyl-carrier protein]:UDP-3-O-[(3R)-3-hydroxymyristoyl]-alpha-D-glucosamine N-acetyltransferase (rxn06723_c0), EC 2.3.1.191
   UDP-3-O-(beta-hydroxymyristoyl)-D-glucosamine + HMA => H+ + UDP-2,3-bis(3-hydroxytetradecanoyl)glucosamine + ACP  (cytosol)
   KEGG R04550; MetaNetX MNXR105007

4. UDP-2,3-bis[(3R)-3-hydroxymyristoyl]-alpha-D-glucosamine 2,3-bis[(3R)-3-hydroxymyristoyl]-beta-D-glucosaminyl 1-phosphate phosphohydrolase (rxn03130_c0), EC 3.6.1.54
   H2O + UDP-2,3-bis(3-hydroxytetradecanoyl)glucosamine => 2 H+ + UMP + Lipid X  (cytosol)
   KEGG R04549; MetaNetX MNXR105170

5. UDP-2,3-bis(3-hydroxytetradecanoyl)glucosamine:2,3-bis-(3-hydroxytetradecanoyl)-alpha-D-glucosaminyl-1-phosphate 2,3-bis(3-hydroxytetradecanoyl)-glucosaminyltransferase (rxn03159_c0), EC 2.4.1.182
   UDP-2,3-bis(3-hydroxytetradecanoyl)glucosamine + Lipid X <=> UDP + Lipid A disaccharide  (cytosol)
   Genes: NZ_CP042582_1_2576899_2575874
   KEGG R04606; MetaNetX MNXR101119

6. ATP:2,3,2',3'-tetrakis(3-hydroxytetradecanoyl)-D-glucosaminyl-beta-D-1,6-glucosaminyl-alpha-phosphate 4-O'-phosphotransferase (rxn03181_c0), EC 2.7.1.130
   ATP + Lipid A disaccharide => H+ + ADP + Lipid IV(A)  (cytosol)
   KEGG R04657; MetaNetX MNXR104762